Regulon: PK14700.1 targets (part 3 of 6)
Species: Cannabis sativa
Database: PlantRegMap
Method: promoter scan with the factor's binding motif, no further support

Genes with the motif in their promoter, continued:
PK01125.1_2, PK11197.2, PK22434.1_3, PK06009.1_4, PK16340.1, PK19603.2, PK22458.2, PK09835.2, PK29027.1_2, PK10305.1_3, PK17531.1_6, PK16943.1, PK14297.1_2, PK27070.1_158, PK21724.1_5, PK14753.1, PK12930.1_2, PK05230.2, PK11801.2_3, PK15421.1, PK18071.1, PK15017.2, PK03876.1_4, PK26648.1, PK05830.1_4,
PK19133.1, PK14227.1_2, PK15104.1, PK20453.1, PK13646.2, PK16299.1_140, PK21295.1, PK01657.5, PK05326.2_2, PK10558.1, PK21309.1, PK25485.1, PK09156.1, PK16702.1_6, PK27070.1_460, PK24526.1, PK15010.1, PK15329.1, PK05081.2, PK00202.7_2, PK12651.1_3, PK01970.3_8, PK02354.1_2, PK12530.1, PK11574.2_3,
PK28775.1_2, PK07412.1_2, PK18043.1_2, PK06569.5_2, PK19382.1, PK14253.1, PK14564.2, PK01035.1_2, PK29671.1, PK18092.1, PK03314.1_2, PK26637.1, PK13550.1_3, PK17853.1, PK11025.1, PK26535.1, PK27070.1_229, PK04617.1_4, PK26765.2_2, PK23607.1, PK16990.1, PK07794.1, PK28754.1, PK07336.1_3, PK26909.1,
PK14508.1_2, PK07198.3, PK27070.1_489, PK05816.1_7, PK24712.1_2, PK09741.1_2, PK21245.2_2, PK23842.1, PK02541.1_6, PK08746.2_2, PK14566.1_2, PK13069.1_2, PK17160.1_2, PK01040.1_2, PK05542.1, PK03543.1_2, PK23886.1, PK16183.1_4, PK27070.1_292, PK14327.1, PK12521.1, PK15642.1_6, PK00356.1, PK17888.1, PK09395.1,
PK23163.1, PK03278.2, PK25737.2_4, PK04334.1, PK14926.1_2, PK19173.3_53, PK02677.1_9, PK20032.1_2, PK12075.1, PK09744.1_5, PK27070.1_441, PK14107.1_3, PK11029.1, PK06183.1, PK02771.1, PK08447.1_3, PK06275.1_2, PK10685.1_4, PK21773.1, PK15059.1_3, PK07025.4, PK28391.1, PK03374.1_2, PK27070.1_254, PK04445.1,
PK22089.1, PK01228.6, PK12772.1_3, PK13850.2_2, PK04897.1_11, PK08273.1, PK01982.1, PK16702.4_2, PK02929.1, PK11300.1, PK00476.1, PK11332.1, PK16528.1, PK27070.1_223, PK24168.1_3, PK03934.1, PK11821.1, PK05816.1_2, PK27070.1_46, PK27305.1, PK18038.1, PK28339.4, PK07799.1, PK10443.1_2, PK21973.1,
PK07480.1_2, PK18018.2_6, PK26908.1_2, PK02907.1_3, PK23956.1_3, PK11105.2, PK15146.3, PK12314.1_2, PK26679.1, PK17985.1, PK13360.1_2, PK23396.1, PK25386.1, PK13732.1_2, PK02506.4_2, PK23838.1, PK02611.1_12, PK01785.2, PK16910.1_3, PK05476.1_2, PK27380.1, PK27600.1, PK12273.2_3, PK08641.1_2, PK04481.1_7,
PK12300.1_3, PK01333.1_3, PK27070.1_131, PK16587.1, PK00136.7, PK20659.1, PK01696.2_2, PK00502.2_2, PK26296.1_2, PK03747.1, PK26388.1_3, PK23571.1_2, PK19635.2, PK11801.3_3, PK25638.1, PK15558.1_2, PK10367.1_3, PK13111.1, PK17426.1, PK07950.2, PK00101.1, PK08381.1_2, PK24915.1, PK13455.2_2, PK03225.1_3,
PK15981.1_6, PK10990.1, PK09213.1, PK05492.1_2, PK00872.1_6, PK23176.1, PK14599.1, PK04450.1_4, PK01100.5, PK11149.2_2, PK15814.1, PK00600.1_3, PK01813.2, PK29672.1, PK20154.1_3, PK04322.1_3, PK27585.1, PK20900.2_2, PK03308.1_3, PK07706.3_3, PK27722.1, PK18793.1, PK08895.1, PK12290.1_2, PK08009.2_3,
PK11526.2, PK07014.1_2, PK10011.1_3, PK05545.1, PK24888.1_3, PK01194.2, PK01132.2_3, PK27070.1_87, PK17507.8, PK27070.1_161, PK05241.1_2, PK22748.1, PK15900.1_3, PK19501.1, PK20606.1_3, PK10505.1_3, PK16299.1_175, PK05303.2_6, PK27070.1_573, PK17471.1, PK07795.1_3, PK02054.1, PK17582.1_7, PK09810.1, PK01794.1,
PK28531.1_2, PK24726.2, PK19959.1, PK21109.1, PK06305.1_2, PK29728.1, PK16415.1, PK27972.1_2, PK28767.1_4, PK23208.1_3, PK17101.1_2, PK11829.1_20, PK03988.1_3, PK23150.1, PK08001.3_2, PK24042.1, PK13634.1, PK00975.1, PK24643.1, PK11816.1, PK12221.2, PK13692.3_8, PK19026.1_2, PK27070.1_103, PK29603.1_3,
PK15676.2_2, PK11054.1_4, PK08153.2, PK29326.1_2, PK24959.1_3, PK14925.1, PK29261.1_2, PK24907.1_2, PK04910.1_7, PK16629.1_2, PK02272.1, PK05901.1, PK27070.1_149, PK08224.1, PK25254.1, PK01959.1, PK06929.2, PK15973.1, PK20687.1, PK23329.1_2, PK08775.1_2, PK00768.1_2, PK10224.1, PK24758.1, PK20537.1,
PK27070.1_27, PK01413.1_5, PK22067.2_3, PK22512.1, PK04567.1_5, PK10608.1_5, PK17585.1, PK26342.1, PK22848.1_5, PK18177.1, PK24491.1, PK06934.2_2, PK18402.1, PK06199.1_2, PK24263.1_2, PK27070.1_252, PK12843.1, PK23348.1, PK02473.2, PK19170.1_2, PK05417.2, PK01059.1_2, PK02077.1, PK29838.1_2, PK01468.2,
PK17955.1, PK22632.1, PK03673.1_2, PK01773.1_4, PK18424.3_3, PK06612.4, PK08153.1_2, PK13765.1, PK16441.1, PK12638.2, PK28664.1_6, PK16533.1, PK26676.2, PK02209.2, PK27070.1_485, PK12547.1, PK24698.1_2, PK05297.1_2, PK13701.1, PK18685.3, PK12677.1, PK11895.3_3, PK02641.1_2, PK25915.1, PK12772.4,
PK04702.1_13, PK16897.1_3, PK13842.1_2, PK03632.1, PK29315.1, PK00185.2_2, PK07029.1, PK18473.1_2, PK26947.1, PK19162.1_3, PK06155.2, PK06824.1, PK03577.1, PK29193.1, PK14701.1_2, PK16506.1_16, PK04282.1, PK03437.1, PK19441.1_4, PK02677.5_3, PK27693.1_2, PK27070.1_463, PK29759.1_2, PK04592.2, PK13359.1,
PK22306.1, PK01738.2_4, PK14300.1, PK03271.1_2, PK10162.1_2, PK04111.1_2, PK04991.2, PK17507.8_2, PK17751.2_2, PK11613.1, PK23466.1_2, PK06052.1, PK10901.1_5, PK10906.1_3, PK10240.1, PK01653.1, PK19521.1, PK10155.1, PK14705.1_2, PK26873.1_5, PK26477.1, PK23369.1, PK14622.2, PK04117.2_2, PK12399.1_2,
PK12404.1_8, PK04034.1, PK01290.1_2, PK12772.4_2, PK03838.2_2, PK08908.1, PK27070.1_48, PK20406.1, PK11336.1, PK05581.1, PK23246.1, PK25870.1_2, PK23544.1, PK01909.5, PK19162.1_2, PK14555.1_2, PK11572.1, PK00008.1, PK26221.1, PK27070.1_413, PK28108.1, PK13064.3_3, PK19909.1, PK14583.1, PK27919.1,
PK05358.2, PK10791.1_4, PK27070.1_366, PK21673.1_3, PK27070.1_568, PK04838.1_3, PK15866.1, PK19706.1, PK26361.1, PK02575.2, PK16836.1_2, PK23754.1, PK08950.1_3, PK11231.1_3, PK05545.1_3, PK00582.1_2, PK02488.2, PK12240.1, PK24047.1_4, PK12301.1_4, PK08706.1, PK01262.1, PK01100.1_2, PK20597.1, PK09034.3,
PK16457.1_7, PK05067.1_4, PK09235.1_2, PK15279.1, PK12404.1_5, PK02336.1, PK26607.1_2, PK13705.1_2, PK03308.1_2, PK02671.2_2, PK16818.1_3, PK21518.1_4, PK24128.1_3, PK00327.1, PK20814.1_5, PK11787.1_4, PK01303.1_2, PK29389.1_4, PK21963.1, PK16925.1, PK07976.1_2, PK27033.1_3, PK29036.1_5, PK01490.1_3, PK21014.1_3,
PK07342.1, PK10984.1_3, PK24768.1_4, PK21883.1_2, PK23218.2, PK02746.1_2, PK29744.1, PK25705.1, PK16772.14_5, PK12654.1_2, PK22852.1, PK24840.1_4, PK03119.1_3, PK15703.1_2, PK12332.2_3, PK09109.2_2, PK19402.1_5, PK05334.1, PK27070.1_453, PK04861.1_7, PK20221.1, PK17658.1_3, PK21354.1, PK29624.1_5, PK06589.1,
PK06890.1_2, PK03201.1_4, PK06397.1_2, PK27754.1_2, PK10291.3, PK04117.1_2, PK15255.1, PK16852.2, PK19783.1, PK00968.1, PK05158.3, PK19716.2_2, PK13517.1_3, PK28252.1, PK22431.1_3, PK19205.1, PK02979.3_3, PK03974.1_2, PK09204.1, PK27650.1_2, PK24148.1, PK11790.1, PK13443.1_2, PK01541.1, PK11393.1_2,
PK01946.1_2, PK25932.1_2, PK16010.2, PK08101.1_2, PK27599.1, PK03307.2_5, PK26359.1_2, PK21336.1_6, PK08635.1_4, PK02350.3_2, PK25163.1_5, PK26608.1, PK15924.1, PK17469.1, PK06721.1, PK28250.1_3, PK27070.1_408, PK13366.2, PK22699.1, PK27070.1_349, PK17779.1_4, PK24638.1, PK25737.1_4, PK18530.1_2, PK15027.1,
PK18860.1_20, PK07365.1_3, PK07254.1, PK24198.1, PK08489.1_2, PK17319.1, PK18640.1_6, PK02987.1_2, PK10455.1, PK13637.2, PK00147.1_3, PK15339.2_2, PK02403.1, PK12019.1, PK06418.2_3, PK12909.1_5, PK08381.1, PK29459.1_2, PK03938.1_2, PK19603.1_4, PK27070.1_551, PK01855.1, PK29337.1, PK10455.1_2, PK08681.4,
PK29403.1, PK03247.1, PK29011.1, PK08691.1_16, PK03991.1_2, PK19227.1_2, PK20807.1_4, PK15931.1, PK07866.1, PK14470.4, PK06352.1, PK10103.3_2, PK13020.1, PK17707.1_56, PK09341.1_2, PK15047.2, PK02677.2_9, PK03328.3, PK27070.1_631, PK22052.1_2, PK26473.1, PK27464.1_3, PK12275.2_2, PK25414.1, PK24734.1_3,
PK28404.1, PK27580.1, PK18532.1_2, PK19314.1, PK00250.1, PK13607.1_2, PK05816.1_3, PK02712.1, PK04277.1_2, PK12628.1, PK17751.1, PK26041.1_3, PK24443.1, PK03609.2, PK22155.1, PK21935.1, PK00077.1, PK11279.1_3, PK03916.2, PK24983.1, PK02859.1_2, PK26486.1_2, PK10257.1, PK01996.1, PK15915.2,
PK13566.3_2, PK29498.1, PK14442.2, PK06344.1, PK11328.1, PK00766.1_2, PK26293.1, PK00690.1_2, PK14848.1, PK19992.1, PK07712.1, PK13761.1_2, PK07648.1, PK20254.1, PK22430.1_5, PK19096.1_2, PK14023.2, PK11994.1_2, PK08728.1, PK21157.1, PK11976.1_4, PK10983.32_2, PK18204.1_2, PK13446.1_2, PK16320.1,
PK19015.1_3, PK00445.1, PK00366.1_4, PK19095.1_4, PK08909.2_3, PK27550.2_5, PK02061.1_2, PK01023.14_123, PK27070.1_384, PK02633.1_3, PK03255.1, PK23064.1_3, PK05583.2, PK14781.2_2, PK24351.1_2, PK23457.1, PK06750.2_4, PK22711.1, PK00800.1, PK25945.1, PK26956.1_2, PK13556.1, PK24481.1_2, PK27070.1_136, PK20903.1,
PK26009.2, PK27070.1_157, PK18457.2_2, PK15614.1, PK27673.1, PK18793.1_2, PK21030.1, PK00791.1_2, PK26492.1, PK06803.2_3, PK20662.1, PK19673.1_2, PK12740.1_3, PK12059.1_2, PK28057.1_2, PK10718.1_3, PK13342.1_3, PK03407.1_2, PK16138.3, PK04430.2, PK06148.1, PK01500.1_2, PK21687.3_3, PK13040.1_2, PK26267.1,
PK00012.2_2, PK08966.1_4, PK18088.1_3, PK08216.2, PK13611.1_5, PK09793.2_2, PK13207.1_4, PK11085.1, PK13065.1, PK25247.1, PK06679.1, PK04319.2, PK04111.3_2, PK27070.1_477, PK24107.2_2, PK21657.2_2, PK27070.1_204, PK26455.1_2, PK11502.2, PK03000.4, PK06828.1, PK00172.2, PK09832.2_2, PK06548.3, PK08711.2,
PK19153.1, PK08052.2, PK04910.3_2, PK20391.1_3, PK26885.2_3, PK21339.1_2, PK13938.1_3, PK16655.2_3, PK16640.2, PK09754.1, PK28245.1, PK15571.2, PK16299.1_328, PK21293.1_2, PK12948.1, PK17707.1_59, PK00191.1, PK00537.1, PK01774.2_2, PK24667.1, PK01321.1, PK10901.1, PK17773.1_2, PK23886.1_2, PK13766.2_2,
PK16160.1, PK06568.3, PK01020.1, PK03912.2, PK01862.1_3, PK03884.1, PK06349.2, PK23023.1_2, PK01917.1_2, PK04964.2, PK07384.1_2, PK08692.1, PK00936.1, PK26673.1_2, PK22669.1, PK11621.1, PK06715.1, PK24338.1_2, PK14001.1_3, PK19135.1, PK19992.2, PK09727.1_2, PK06275.3, PK17379.1, PK01657.3_4,
PK23726.1_3, PK04329.1, PK17707.2_39, PK22714.1_2, PK00440.1_2, PK08871.1, PK00896.1_2, PK10576.1_4, PK17352.1_2, PK13843.1, PK16537.1, PK26009.1, PK01591.2, PK19287.1_2, PK28928.1_2, PK05559.1, PK18346.1, PK10791.1, PK19903.1, PK18860.2_7, PK20360.1, PK08227.1, PK24703.1_5, PK12627.1_2, PK04978.1,
PK09827.1_2, PK21455.1, PK27070.1_278, PK19266.1, PK03704.5, PK21542.2, PK08143.1_3, PK15210.1, PK06521.1, PK00576.2, PK00835.1, PK00757.1_3, PK22289.2, PK22788.1, PK09248.1_7, PK01487.1_369, PK27895.1, PK12066.1_2, PK07699.1, PK12528.1_3, PK00757.1_4, PK02907.1_4, PK27856.1, PK27070.1_50, PK17902.1,
PK04283.1_3, PK08815.1_2, PK07340.2, PK01781.1_2, PK15133.1_3, PK00296.1_2, PK27070.1_374, PK18547.1_4, PK18800.1_2, PK00876.4, PK16140.1, PK00873.1_2, PK09295.1_4, PK12461.1_3, PK27192.1, PK01970.3_14, PK10354.1_2, PK15730.1_2, PK17135.1, PK19799.1_2, PK11066.2, PK05103.2, PK10196.1, PK27070.1_518, PK28165.1_2,
PK02031.1, PK18641.1, PK03590.1_2, PK10336.1, PK24386.2_2, PK25511.1, PK09408.4_6, PK10072.1, PK05014.1_3, PK21701.1_3, PK29075.1_2, PK01913.1_2, PK08839.1, PK17561.1_2, PK07601.1_3, PK02487.2, PK15962.1_2, PK25149.1, PK13346.1_6, PK03168.2_3, PK06159.1, PK11938.1_2, PK15977.1_2, PK21293.1_3, PK10928.1,
PK18922.1, PK16299.1_212, PK13626.1_5, PK22940.1_2, PK07437.1_2, PK00336.1, PK01681.1_4, PK03113.1_2, PK27070.1_11, PK02677.1_75, PK02491.1, PK28703.1, PK03530.1_2, PK22327.1_4, PK22731.1, PK09009.2, PK11105.1_2, PK23609.1, PK24237.1, PK20103.1_3, PK18807.1, PK28192.1_3, PK18925.1, PK23185.1, PK24393.1_2,
PK01972.5_3, PK03586.2, PK16282.1_2, PK15322.1, PK21366.1, PK04985.2, PK03758.1, PK27070.1_635, PK21351.2, PK25178.1_4, PK29589.1, PK08099.1, PK08941.1_2, PK21710.1, PK15547.1_3, PK27070.1_108, PK05193.1, PK27070.1_363, PK06366.1, PK09456.1_2, PK16993.1_2, PK00106.2, PK13607.2_2, PK25846.1, PK00299.1_3,
PK27070.1_500, PK20985.1_2, PK27070.1_508, PK14212.1_2, PK08389.1_2, PK24663.2_2, PK17814.1_2, PK17293.1_2, PK12160.1_2, PK03003.1, PK23300.2, PK01738.2_2, PK20332.1, PK27070.1_44, PK02804.1_3, PK27226.1_2, PK24877.1, PK19985.1_8, PK23207.1_2, PK08668.1_2, PK04302.1, PK05912.1_4, PK28314.1, PK15017.3_5, PK27390.1,
PK10617.1, PK19015.1_2, PK00103.3, PK23661.1, PK21064.1, PK06514.3, PK11066.2_2, PK17231.2, PK08079.1_3, PK04762.1, PK29318.1, PK27070.1_307, PK17658.2_2, PK04790.1, PK16302.1, PK13064.2, PK01023.14_90, PK06028.1_2, PK10901.2_2, PK24097.1_3, PK01956.1_5, PK10712.4_2, PK01752.1_3, PK26655.1, PK29252.1,
PK02414.1, PK12614.1, PK24947.1, PK28649.1, PK27141.1_4, PK23526.1, PK19289.2_2, PK10746.5, PK15676.1, PK22046.1, PK24935.1, PK26691.1, PK00533.1, PK04675.1, PK25417.1, PK12121.1, PK05850.1, PK01145.1_2, PK24229.1_2, PK14297.2_3, PK22887.1_4, PK13316.4, PK10807.1_3, PK09845.1_3, PK13447.1_2,
PK11125.1, PK04143.1, PK10654.1_2, PK08282.1_3, PK12676.1_3, PK15772.1_2, PK04876.1, PK24429.1_3, PK14643.2, PK27070.1_377, PK10182.2, PK17271.1_3, PK15902.1, PK11574.2_2, PK20449.1_3, PK27070.1_154, PK00605.1_2, PK25963.1, PK11369.1_2, PK10443.2_2, PK05184.1, PK20634.1_2, PK02476.1, PK00172.1_2, PK01538.1,
PK27896.1_2, PK16409.1, PK18728.1_3, PK01208.1_3, PK16528.1_2, PK14349.1, PK27317.1_2, PK12694.1_4, PK16713.3, PK10029.1_3, PK13864.1_3, PK23344.1, PK28687.1_4, PK27070.1_160, PK11962.2, PK02510.13_2, PK13632.6, PK14479.1_2, PK03861.4, PK27824.1, PK05861.1_4, PK10325.1, PK15600.1_4, PK26300.1_3, PK13827.1_3,
PK14506.1_4, PK11197.1, PK06306.1, PK22112.1, PK11509.1, PK27280.1, PK15311.1_2, PK23854.1_2, PK14142.1, PK03877.1, PK17978.1, PK01149.1_3, PK23466.1, PK04893.1, PK11350.1, PK06845.1_3, PK01699.1, PK17694.1, PK18100.1_4, PK21881.1_3, PK15648.1, PK05830.1, PK01191.1, PK09852.1, PK26383.1,
PK12822.1, PK16306.2_2, PK18762.1, PK01184.1_3, PK10489.3, PK13064.2_2, PK01956.1_4, PK09249.1_2, PK27279.1_2, PK10319.1_2, PK28778.1_3, PK05618.1_4, PK06515.3_3, PK16702.1_3, PK08659.1, PK20616.2, PK15590.1, PK09861.1_15, PK05598.1_2, PK13414.1_3, PK00147.1_4, PK25293.1_94, PK24647.1_3, PK22071.1_2, PK08762.1_2,
PK28843.1_4, PK21382.1_2, PK28175.1_2, PK19687.2, PK00260.1_62, PK03133.1, PK15758.1, PK27070.1_541, PK03113.1, PK29837.1, PK17810.1_3, PK27646.1, PK08228.1_2, PK06183.1_3, PK16127.1, PK24595.1_5, PK02094.1, PK28719.1_2, PK16191.1_3, PK21098.1_3, PK19496.1_3, PK08730.1, PK21629.1, PK24117.2, PK10182.1_2,
PK06010.1_4, PK23851.1, PK24940.1, PK14403.1, PK12965.1, PK05303.6, PK25489.1_2, PK25938.1_3, PK14331.1_2, PK05516.1, PK27353.1, PK06707.1_3, PK17792.1_3, PK00089.2, PK12424.1, PK27350.1, PK27180.1_2, PK08774.1, PK16461.1_2, PK06533.2, PK17972.1, PK00405.1_3, PK19550.1_2, PK11469.1_2, PK02408.1_2,
PK01853.1_2, PK17820.1, PK04321.1_3, PK28619.1_2, PK02987.4_201, PK06304.1_2, PK02703.2, PK00446.1_5, PK06750.2_3, PK03558.1, PK22571.1, PK27070.1_433, PK03075.1, PK08178.1, PK02677.1_44, PK00679.1, PK12444.1_4, PK12633.2, PK11312.1_2, PK08187.1, PK27070.1_275, PK20354.1_2, PK28361.1_4, PK05300.1, PK02064.1_2,
PK18164.1_2, PK01252.1_3, PK12011.2, PK03155.1_3, PK27779.1, PK27070.1_443, PK05969.1, PK19735.1, PK06436.1, PK16702.2, PK20261.1_2, PK05609.1_2, PK01123.2, PK11788.1, PK01886.5, PK14245.2, PK28667.1, PK10326.1, PK09585.1_5, PK17751.1_2, PK27070.1_488, PK27070.1_245, PK19321.1_5, PK12500.1_2, PK22984.1,
PK13161.2, PK29025.1, PK11751.1_2, PK17428.1_29, PK15136.1_2, PK16299.1_374, PK03861.2_2, PK21296.2_4, PK00303.1_2, PK27501.1_4, PK11335.2_2, PK28248.1, PK26930.1, PK02677.16, PK25060.1_2, PK29632.1, PK18198.1_3, PK00260.1_180, PK02987.4_120, PK04653.1, PK10288.2, PK13764.2_2, PK03225.1_2, PK11873.1, PK22307.1,
PK02987.4_138, PK03100.2_6, PK03615.1, PK29168.1_3, PK04567.1_4, PK27070.1_296, PK19640.1, PK11698.2_2, PK03303.1, PK23342.1, PK05253.1_2, PK10626.1_2, PK13669.1, PK27070.1_357, PK11604.2_2, PK28323.1_2, PK10746.2_2, PK26317.1, PK17707.2_16, PK02987.4_152, PK00171.1_3, PK13020.2_2, PK19565.1_2, PK11882.2, PK05538.2,
PK01132.1_4, PK04492.1_3, PK00427.1, PK00994.2_3, PK23322.1, PK22114.1_3, PK04701.1, PK19916.1, PK00393.1_2, PK04244.1, PK28372.1, PK27070.1_351, PK16381.1, PK18216.1, PK20979.1_2, PK12746.1, PK02968.1, PK18648.1, PK10775.1_4, PK00129.1, PK07318.1_3, PK16713.2_2, PK14065.1, PK27070.1_205, PK26565.1_2,
PK04278.1_2, PK02987.4_122, PK28089.1_2, PK00049.1, PK09536.1, PK00520.1_2, PK18663.1_2, PK12503.1_8, PK27070.1_225, PK03307.1_3, PK05576.1, PK17542.1_2, PK25344.1_2, PK09332.1, PK03469.1_2, PK29427.1_4, PK20128.1_4, PK09873.1, PK12628.2, PK02488.1_2, PK04404.2_3, PK09855.3_2, PK22070.1, PK11826.2, PK26535.1_2,
PK19388.1, PK27070.1_100, PK14609.1_2, PK12868.1, PK08830.1, PK09995.1, PK05526.1_3, PK10905.1_2, PK19943.1, PK04161.2, PK24976.2, PK18015.1, PK09753.1_4, PK10903.2, PK10685.1_2, PK08451.1_2, PK14544.1_2, PK18064.1, PK08014.1, PK15085.1, PK07856.1_2, PK04619.2_2, PK10836.23, PK09017.1, PK08894.1,
PK02946.1, PK23879.1, PK27070.1_55, PK06081.1_5, PK28221.1_2, PK08819.1_2, PK27070.1_302, PK23583.1, PK01958.1_3, PK04689.1, PK04545.1, PK06652.1, PK12283.1, PK07265.1, PK16775.1, PK04939.1_2, PK10304.1_2, PK28945.1_2, PK11281.3_2, PK10233.1, PK17711.1_2, PK27070.1_142, PK25724.1_2, PK26141.1, PK12232.1,
PK22498.1, PK25567.1_2, PK12138.1_2, PK07993.2_2, PK05400.5, PK17741.1_2, PK06018.1, PK03096.1_7, PK04568.1_2, PK13577.1_2, PK27070.1_314, PK03026.2_2, PK27857.1_2, PK22660.1_2, PK29415.1_2, PK10921.1, PK11056.3, PK28582.1_2, PK26119.1_2, PK04375.1, PK21047.1_3, PK20698.1, PK01023.14_126, PK20792.1, PK00260.1_80,
PK29609.1_2, PK11259.1_5, PK04572.2_2, PK25344.1_3, PK28399.1, PK22468.1_2, PK02671.2, PK09826.1, PK17836.1, PK28857.1, PK00407.1_3, PK15648.1_2, PK11170.3_2, PK02677.2_56, PK13277.1_2, PK01023.13_6, PK14173.1, PK22113.1, PK01062.1_2, PK16897.13, PK27070.1_313, PK10280.1, PK27070.1_96, PK11871.1, PK08864.1_2,
PK16127.1_2, PK16915.1, PK15297.1_2, PK29240.1_2, PK16897.2_3, PK02756.1, PK27070.1_312, PK09465.1, PK12517.1_3, PK02046.1_2, PK18198.1_2, PK01585.1, PK17012.1_4, PK18026.1_2, PK03959.1_2, PK05452.1_2, PK25853.1_3, PK11745.1_6, PK16958.1_2, PK06364.2_4, PK07939.1, PK15416.2_2, PK22556.1_3, PK01623.3, PK27070.1_70,
PK00596.2, PK04646.1_2, PK20072.1, PK27070.1_320, PK11032.1, PK28219.1_3, PK01776.1_2, PK09379.2_3, PK20730.1, PK08005.1_2, PK08506.1_2, PK12539.1, PK02592.1, PK05503.1_3, PK27070.1_269, PK20173.1, PK04372.1_2, PK28483.1_2, PK14554.1_2, PK21540.1, PK06908.1, PK22960.1_29, PK23122.1, PK14334.1_2, PK17217.2,
PK20788.1_3, PK28092.1_5, PK20788.1_4, PK19960.1, PK02118.2, PK10339.1, PK16704.1_2, PK12174.1, PK08982.1_2, PK18404.1_2, PK16884.2_2, PK27070.1_426, PK11361.1_2, PK21996.1, PK10931.1, PK18618.1, PK09701.1, PK04591.1, PK08439.1_4, PK01970.3_18, PK01904.2, PK27070.1_367, PK03598.1, PK15056.1, PK02784.1,
PK11361.1, PK12822.1_2, PK27412.1, PK15698.1, PK12631.1, PK13914.1, PK05121.1_5, PK00217.1, PK09186.1_2, PK22650.1, PK11981.1, PK22873.1, PK01970.1_53, PK27070.1_444, PK26543.1_3, PK06128.1_3, PK27070.1_403, PK16306.3, PK27070.1_503, PK29606.1_2, PK04016.2_3, PK27925.1_3, PK02677.2_238, PK07327.1_6, PK19452.1,
PK00173.4_2, PK05572.1_2, PK22935.1, PK15964.1_2, PK00792.1_2, PK10073.5_3, PK14790.1, PK10471.1, PK16037.1_2, PK27670.1, PK28082.1, PK18286.1_2, PK03928.1_2, PK29636.1, PK02823.1, PK20938.1, PK27070.1_74, PK14700.1_3, PK27073.1, PK02701.1_3, PK07138.2, PK08345.1_4, PK09326.1_5, PK09326.3_2, PK06350.1_4,
PK28645.1, PK07979.1_2, PK21081.1_2, PK15152.1_2, PK12570.1_2, PK22897.1_2, PK17502.3_2, PK24827.1_2, PK27416.1, PK28020.1, PK11181.1_2, PK27070.1_84, PK23987.1_3, PK21132.1_4, PK09711.1_2, PK09883.1_2, PK00594.1, PK08980.1_2, PK26940.1, PK29726.1_5, PK12403.2_2, PK16985.1_3, PK10540.1, PK24873.1_3, PK13573.2,
PK16626.1, PK27070.1_2, PK19406.1_2, PK08175.1_4, PK05707.2_4, PK11991.2, PK27070.1_534, PK18785.1_4, PK12650.2_4, PK00862.1_2, PK08532.1, PK05502.1, PK21420.1_2, PK07804.1, PK14633.2, PK17940.1, PK03835.1, PK15981.1_3, PK24547.1_3, PK18615.1_2, PK26396.1, PK03991.1_4, PK00068.1, PK05064.3, PK20801.1,
PK07978.4_2, PK00367.1_3, PK08019.1_6, PK03213.1, PK14373.2, PK27070.1_271, PK04016.2, PK08549.1_2, PK02889.1_2, PK05843.3_2, PK18615.1, PK17905.1_2, PK28418.1_92, PK27070.1_618, PK24650.1_2, PK18801.1, PK29732.1, PK05937.1_2, PK10925.1_3, PK07596.1, PK00011.1_2, PK21056.1_3, PK25167.1_2, PK20007.1, PK17707.1_4,
PK25135.1, PK02834.2, PK19140.1, PK08107.3, PK16241.3_3, PK09178.1_4, PK27070.1_533, PK03141.5_2, PK15560.1, PK10916.1_2, PK15575.1_3, PK27905.1_2, PK01633.1_3, PK21657.3, PK20064.1, PK18645.1, PK07731.1_2, PK14622.1_2, PK11222.1_2, PK23250.1, PK10398.1, PK20694.1, PK05618.1_3, PK16356.2, PK27101.1,
PK14214.1, PK05224.1, PK29619.1, PK19049.1_3, PK25303.1_15, PK19727.1, PK09093.2_3, PK10000.1, PK12638.1_2, PK03955.1, PK05394.2, PK02506.1_3, PK14297.4, PK16778.2, PK00872.3, PK14997.1, PK01908.1, PK03300.1_3, PK24802.1, PK06727.2_2, PK14177.2_2, PK13444.1_2, PK04533.1_7, PK09720.2_2, PK02928.1_2,
PK06077.1_2, PK22176.1, PK00029.1, PK08900.2_2, PK01963.1, PK00785.2, PK24226.1, PK00425.1, PK25410.1, PK10770.1, PK03898.2, PK10226.1_2, PK20584.1, PK15234.1_2, PK00366.2, PK21206.1, PK10284.1, PK12101.1, PK23503.1_2, PK12013.1, PK02536.1, PK11815.1, PK14897.1, PK07084.1, PK27070.1_634,
PK15575.1, PK15714.2_4, PK21750.1_2, PK20646.1_2, PK14935.1, PK12638.1_3, PK15604.1, PK13864.2_4, PK22288.1, PK29551.1, PK22151.1, PK15260.1_2, PK02034.1, PK00973.3_2, PK11641.1, PK04339.1, PK14006.1_13, PK14190.1, PK24583.1, PK03193.1, PK29451.1, PK21485.1_2, PK17408.1, PK09857.1_9, PK19465.1_2,
PK16429.1, PK17170.1_2, PK13269.2, PK26668.1, PK03449.1_2, PK06396.2, PK05533.1, PK02677.2_61, PK01560.2_4, PK24321.1, PK04718.2, PK11590.3, PK00008.1_3, PK04257.1, PK14365.1, PK27070.1_240, PK04677.1_4, PK01909.1_2, PK02124.1_2, PK08537.1, PK19216.1_2, PK23520.1_2, PK27070.1_234, PK22401.1, PK17804.1,
PK27487.1, PK01023.14_152, PK01494.1_2, PK02052.7, PK11938.1, PK00801.1_4, PK19390.1, PK11090.1, PK27070.1_45, PK26371.1_2, PK02819.1, PK29083.1_2, PK09326.2_6, PK04162.1_2, PK19902.1, PK21846.1_3, PK19542.1, PK07222.1, PK23030.1, PK17415.2, PK06515.7, PK29849.1_2, PK17745.1, PK27070.1_398, PK10601.1_2,
PK24110.1, PK01059.1, PK23451.1_2, PK03835.1_4, PK16615.2_3, PK10042.3, PK27070.1_326, PK16647.1_2, PK02311.13, PK02123.1, PK02932.1_17, PK19982.1_5, PK27497.1, PK09155.1_2, PK23800.1_2, PK22163.1, PK25496.1, PK13020.1_2, PK13949.1_3, PK01298.2, PK14649.1_3, PK24291.1_2, PK23791.1, PK00555.1_4, PK12030.1,
PK09683.1_2, PK08691.1_18, PK12551.1_2, PK01383.1, PK05533.6, PK28915.1, PK08010.1, PK04664.1, PK27866.1_2, PK12010.1, PK24124.1_2, PK12820.1_4, PK02987.4_295, PK06459.1, PK07385.1, PK18475.1, PK03336.1, PK15787.1_2, PK22223.1_4, PK05495.1, PK13254.1_3, PK06607.1_2, PK29158.1_3, PK16962.1_2, PK08179.1,
PK09298.1_3, PK02677.1_45, PK08218.1, PK15792.1_2, PK00526.3, PK10713.1, PK15614.1_2, PK12333.1, PK28595.1, PK07308.1_2, PK07934.1_2, PK02598.2_2, PK18571.1_3, PK09795.1_2, PK19611.1, PK02542.1_10, PK09408.2_3, PK14315.1, PK19565.1, PK15357.1_2, PK18148.1_2, PK06042.1_5, PK07941.1_3, PK06261.1_2, PK09973.1_3,
PK14502.1_2, PK06948.1_3, PK13296.2, PK13924.2, PK20887.1_2, PK26782.1_2, PK11402.1_2, PK03294.1, PK07198.1, PK03857.1_2, PK22194.1, PK00136.2, PK24985.1_5, PK04854.1_5, PK16762.1_2, PK25837.1, PK10383.1_2, PK10123.1, PK27070.1_355, PK12308.4, PK01491.1, PK10912.1_2, PK10869.1, PK00989.1_4, PK27070.1_434,
PK11375.1_2, PK24112.1_3, PK04113.1, PK16908.1_2, PK21560.1_2, PK02996.1_2, PK19353.1_3, PK12478.1, PK08000.1_2, PK00260.1_24, PK12852.1_2, PK15311.2_2, PK21300.1_2, PK27883.1_2, PK02070.1, PK24101.1_2, PK13747.2, PK15606.1_11, PK00979.1, PK20032.2_6, PK17763.1, PK09994.1, PK20382.1, PK27070.1, PK10975.3,
PK25045.1_2, PK27070.1_446, PK27070.1_624, PK18631.1, PK12477.1_4, PK00834.3_2, PK04882.1_2, PK17561.2_2, PK28578.1_3, PK00510.1_2, PK26044.2_2, PK26184.1, PK26232.1_2, PK20100.1, PK29413.1, PK28261.1, PK24525.1_2, PK25984.1_2, PK09015.1, PK17622.1, PK03893.2, PK06418.2_2, PK27025.1_2, PK27070.1_239, PK10759.1,
PK19080.1, PK22715.1, PK11213.1_3, PK17148.1, PK00275.1_6, PK08228.1, PK12459.1_2, PK04649.1, PK14753.1_2, PK18444.4, PK12921.1, PK22368.1_2, PK11571.1_3, PK03314.1, PK00720.2, PK27236.1, PK06924.1_2, PK12457.5, PK28395.1_2, PK18603.1_2, PK26090.1_2, PK10246.1_5, PK27398.1_2, PK03618.1_6, PK22341.1_2,
PK28731.1_4, PK15581.1_2, PK06781.3_2, PK26225.1, PK21532.1_2, PK26955.1, PK24840.1_2, PK17082.1, PK12427.1_4, PK06445.1_4, PK02766.1, PK21601.1, PK21988.1_4, PK01952.1, PK27256.1_2, PK00238.2_3, PK03752.1, PK06950.2_2, PK20766.2, PK12783.1, PK10072.1_2, PK28585.1_3, PK10613.1_3, PK28625.1_2, PK09735.1,
PK24913.1, PK04898.1, PK05626.1_2, PK14806.1, PK23265.1_4, PK09286.1, PK21630.1, PK00210.1, PK24260.1_4, PK06080.1, PK20912.1, PK27070.1_36, PK02194.1_6, PK11965.1_3, PK12173.1_2, PK10102.3, PK06273.1, PK25182.2, PK19647.2, PK01269.5, PK18029.1, PK24066.1, PK06847.1, PK25737.2, PK04275.3,
PK25956.1_2, PK00085.1, PK08264.1, PK16888.1_2, PK02987.4_47, PK08290.2_3, PK05778.1, PK11018.1_56, PK22924.1_2, PK13522.2_2, PK10983.5_19, PK15486.1, PK11102.1_3, PK23081.2, PK24068.3, PK27106.1_3, PK01850.3, PK27070.1_552, PK29755.1, PK17279.2, PK16299.1_377, PK27409.1_2, PK04518.2, PK22357.1, PK11442.1_2,
PK21396.1, PK10019.1, PK05526.2, PK09686.2, PK05022.2, PK15532.1, PK22811.1_2, PK15176.1_2, PK07029.2, PK21474.1, PK29482.1, PK26083.1, PK14281.2, PK11145.1, PK09948.1, PK04518.1_2, PK05630.1_3, PK05570.2, PK23396.1_2, PK23258.1, PK15623.1, PK05339.3, PK09901.1_2, PK20785.1_4, PK03855.2_2,
PK08463.1, PK26622.1, PK15658.1, PK22684.1_2, PK28828.1, PK01554.1_5, PK11202.1, PK04959.1_2, PK28222.1, PK02677.1_109, PK12622.1, PK06536.1_11, PK01842.1_4, PK07750.1_2, PK26618.1_2, PK04139.1, PK20788.1_2, PK11158.5_2, PK01909.3, PK04020.3_2, PK18829.1, PK21365.1_2, PK08203.1_4, PK05216.1_2, PK02677.2_47,
PK11216.1_2, PK24159.1, PK00926.1, PK09641.1, PK13064.1_4, PK02951.1_2, PK04161.2_2, PK18407.1, PK19826.1_3, PK27070.1_569, PK16445.1, PK10199.2_3, PK09491.1, PK13210.1, PK02542.1, PK21151.1_4, PK14145.1, PK27070.1_297, PK16426.1_2, PK13577.1_5, PK06997.1_2, PK16462.2_2, PK26193.1, PK29364.1_2, PK20118.1_2,
PK02979.1_3, PK04156.1, PK18134.2, PK19590.1_3, PK02399.1_2, PK20078.1_3, PK18042.1, PK24392.1, PK19707.1, PK15992.1_3, PK01818.3, PK23105.1_2, PK26515.1, PK14533.1, PK16139.1, PK04189.2, PK04061.1_3, PK03431.1_2, PK12879.1_2, PK18068.1, PK21830.1_2, PK22014.2, PK14291.1_3, PK14906.1_114, PK15101.2_2,
PK19791.1, PK06232.1, PK20100.1_2, PK01023.14_58, PK28496.1, PK10660.1, PK09732.1, PK25666.1_3, PK18560.1, PK27504.1, PK09248.1_3, PK06486.1_2, PK17769.1, PK15270.1, PK06942.1, PK27070.1_260, PK02369.1_4, PK01153.1_2, PK18927.1_2, PK02851.1, PK15103.1, PK09464.1_2, PK15874.1_5, PK25023.1, PK00404.1_6,
PK11066.6, PK05163.1, PK24306.1_2, PK09326.2_2, PK01417.1_5, PK00216.2, PK10580.1, PK27070.1_61, PK07719.1, PK05932.1_2, PK13431.2, PK21506.1_2, PK16988.1, PK01770.1_2, PK27567.1_6, PK15541.1, PK05246.2, PK13468.1, PK19702.1_2, PK06193.1_2, PK03762.1_5, PK28619.1, PK01734.1, PK07098.1_2, PK26335.1,
PK24476.1, PK04929.1_2, PK02450.1, PK03779.1, PK12415.1, PK14603.1, PK14530.3_2, PK03928.3, PK24286.1_4, PK24511.1_3, PK15965.2, PK03319.1_2, PK20949.1, PK09564.1, PK24735.1_2, PK17518.1_16, PK00054.1, PK13914.3, PK25996.1, PK04187.1, PK24893.1_3, PK11962.1, PK00801.2_2, PK27010.1, PK22856.1_2,
PK21456.4, PK21525.1, PK19648.1, PK04248.1, PK02847.1_2, PK02462.1, PK17214.3_3, PK27353.1_2, PK04842.4, PK01673.2_3, PK07505.1, PK01972.8, PK29665.1_4, PK01023.14_45, PK13737.1, PK15074.1_2, PK24469.1, PK21520.2, PK23208.1, PK21364.1_2, PK03354.1_2, PK16852.1_4, PK06411.2, PK01674.1, PK15892.1_5,
PK25003.1, PK00351.1_4, PK27070.1_236, PK27070.1_295, PK00968.1_3, PK07542.1_3, PK04738.1, PK04931.1, PK13532.1_4, PK04129.2_3, PK28040.1_2, PK02502.2_2, PK08522.1_2, PK07688.3_3, PK29135.1_4, PK27070.1_299, PK28619.1_4, PK11082.1_2, PK01594.2, PK05422.1, PK28609.1, PK19113.1_5, PK26297.1, PK21177.1_2, PK22156.1,
PK11617.2_2, PK25200.1_2, PK27070.1_550, PK07778.1, PK03455.1, PK19826.1_2, PK17279.1, PK27774.1, PK21835.1_2, PK15254.1, PK16931.2, PK26306.1, PK01688.1, PK26391.1, PK29105.1_2, PK29830.1, PK15026.1, PK04765.1_3, PK21413.1, PK02467.1, PK00073.1, PK00872.1_5, PK21055.2, PK27699.1, PK06799.1_2,
PK01840.1_2, PK24936.1_2, PK14338.1, PK29606.1, PK22897.1_3, PK17134.1_2, PK01119.1_2, PK18743.1, PK20390.1, PK21151.1, PK29858.1, PK15585.1, PK20630.1_2, PK05741.1, PK08434.1, PK22937.1_2, PK20223.1_3, PK29685.1_2, PK21419.1_2, PK23060.1_3, PK10836.12_4, PK27070.1_60, PK21667.1, PK11101.1_4, PK05548.1,
PK06569.1, PK04786.1, PK22114.1_2, PK25394.1_2, PK16731.1_2, PK02677.1_149, PK10703.1, PK04379.1, PK15773.1_2, PK27070.1_138, PK05163.1_3, PK22968.1, PK06125.2_2, PK02887.2, PK14164.1, PK03320.1, PK06334.1, PK17376.1_2, PK12809.1_2, PK06957.2_2, PK04042.11, PK02209.1, PK09641.1_2, PK16299.1_263, PK03659.1,
PK16855.1, PK10300.6_3, PK07873.1, PK16572.1_2, PK20107.1, PK00484.2, PK23178.1_2, PK07332.2, PK02942.1, PK22057.1_3, PK27070.1_137, PK10758.1, PK27070.1_330, PK24594.1, PK23793.1, PK19275.1, PK27070.1_412, PK06776.1_2, PK16803.1, PK22578.1, PK06246.1_4, PK01969.2, PK02172.1_2, PK17392.1_2, PK12265.1
